Organism: Petrotoga halophila DSM 16923. Proteins placed by automatic annotation (unreviewed entries).

Sub-pathway: indole and pyruvate from L-tryptophan
Step 1 of 1: tryptophanase (EC 4.1.99.1). Genes: tnaA (AA81_08970, A0A2S5EGL1), tnaA (AA81_02120, A0A2S5EJP9)
  L-tryptophan + H2O = indole + pyruvate + NH4(+) [RHEA:19553]

Pathway: L-tryptophan degradation via pyruvate pathway (amino-acid degradation) in Petrotoga halophila DSM 16923.
